Entner-Doudoroff pathway in Roseibium alexandrii DFL-11

Class: Carbohydrate metabolism. Proteins placed by automatic annotation (unreviewed entries).

Member: phosphogluconate dehydratase (EC 4.2.1.12). Genes: edd (SADFL11_2548, A0A5E8H0B0)
  6-phospho-D-gluconate = 2-dehydro-3-deoxy-6-phospho-D-gluconate + H2O [RHEA:17277]
